Organism: Thermoanaerobacter italicus Ab9, genome GCF_000025645.1 (Clostridia); 1 of 2 orthologous groups of one pathway present.

- AdhE, Succinate-semialdehyde dehydrogenase (COG1012; EC 1.2.1.16): THIT_RS07880 (WP_012995553.1, 484 aa), THIT_RS11020 (WP_012996104.1, 872 aa)
  (1) succinate semialdehyde + NADP(+) + H2O = succinate + NADPH + 2 H(+). (2) succinate semialdehyde + NAD(+) + H2O = succinate + NADH + 2 H(+)
Not found in this genome: PutA (COG0506)

Pathway or system: Proline degradation.
